Organism: Eragrostis curvula
Source: MapMan bin assignment (PLAZA 5.0)

Genes assigned to this bin (1):
- EJB05_39131

MapMan bin: Cell cycle organisation > DNA replication > maturation > ribonuclease H2 complex > subunit B
Identifier: 13.2.4.1.2
Parent bin: Cell cycle organisation > DNA replication > maturation > ribonuclease H2 complex
